L-glutamate degradation via mesaconate pathway in Halovivax asiaticus JCM 14624

Class: Amino-acid degradation. Proteins placed by automatic annotation (unreviewed entries).

Sub-pathway: acetate and pyruvate from L-glutamate
Step 1 of 4: methylaspartate mutase (EC 5.4.99.1). Genes: glmS (C479_00857, M0BTF6)
  (2S,3S)-3-methyl-L-aspartate = L-glutamate [RHEA:12857]
Step 2 of 4: methylaspartate ammonia-lyase (EC 4.3.1.2). Genes: C479_00874 (M0BWR9)
  (2S,3S)-3-methyl-L-aspartate = mesaconate + NH4(+) [RHEA:12829]
